Pathway: Pathways of neurodegeneration - multiple diseases - Crocuta crocuta (spotted hyena)
KEGG pathway ccru05022
Organism: Crocuta crocuta (spotted hyena) (Eukaryotes > Animals > Mammals > Carnivora)
The steps and any description are KEGG's general ones. This genome's genes are matched to them by orthology.
Only part of this genome's gene assignments is listed here.
Class: Human Diseases > Neurodegenerative disease

Neurodegeneration is generally defined as progressive, irreversible loss of neurons, which may affect either the peripheral or central nervous system (CNS). Neurodegenerative diseases (NDs) include highly debilitating illnesses, such as Alzheimer (AD), Parkinson disease (PD), amyotrophic lateral sclerosis, Huntington disease, spinocerebellar ataxias, and prion diseases (PrD). The hallmark event, which is thought to be at the root of these diseases, is the progressive accumulation of misfolded protein aggregates. Major basic processes include abnormal protein dynamics due to deficiency of the ubiquitin-proteosome-autophagy system, oxidative stress and free radical formation, endoplasmic reticulum stress, mitochondrial dysfunction and (secondary) disruptions of axonal transport.

## Interactions and regulation (reference wiring, genes placed by orthology)
- Key: -> activation, -| inhibition, => induced expression, =| repressed expression, --- binding, -+- dissociation, ..> indirect effect, -/- lost interaction, ... state change.
- Protein --- RPS27A/UBB/144243145 [RP-S27Ae]
- PRNP -| the complex of PSMA6 group (PSMA6, PSMA2, PSMA4, PSMA7, PSMA8, PSMA5, PSMA1, PSMA3, PSMB6, PSMB3, PSMB2, PSMB5, PSMB1, PSMB4) + PSMC4 group (PSMC4, PSMC6, PSMC3, PSMD2, PSMD1, PSMD3, PSMD12, PSMD11, PSMD6, PSMD7, PSMD13, PSMD4, PSMD14, PSMD8, ADRM1, SEM1)
- SOD1 -| the complex of PSMA6 group + PSMC4 group
- SNCA -| the complex of PSMA6 group + PSMC4 group
- Amyloid beta protein 40/Amyloid beta protein 42 -| the complex of PSMA6 group + PSMC4 group
- HTT -| the complex of PSMA6 group + PSMC4 group
- TARDBP -> PSMA6 group (indirect effect)
- Amyloid beta protein 40/Amyloid beta protein 42 -> CHRM1/CHRM3/CHRM5; GRIN1 group (GRIN1, GRIN2A, GRIN2C, GRIN2D)
- Amyloid beta protein 40/Amyloid beta protein 42 -> GRM5 (indirect effect)
- CHRM1/CHRM3/CHRM5 -> 144227671 [GNAQ]
- 144227671 [GNAQ] -> PLCB1 group (PLCB1, PLCB4, PLCB3, PLCB2, PLCG1)
- PLCB1 group -> Diacylglycerol; D-myo-Inositol 1,4,5-trisphosphate
- Diacylglycerol -> PRKCA/PRKCB/PRKCG
- D-myo-Inositol 1,4,5-trisphosphate -> ITPR1/ITPR2
- GRM5 -> 144227671 [GNAQ]
- Acetylcholine -> CHRM1/CHRM3/CHRM5
- UBE2L3/UBE2L6 --- RPS27A/UBB/144243145 [RP-S27Ae]
- PRNP -> GRIN1 group (indirect effect)
- PSEN1/PSEN2 -> ITPR1/ITPR2; RYR1/RYR2/RYR3
- VAPB -| ATF6
- ATF6 => DDIT3; HSPA5; XBP1
- UBA7 --- RPS27A/UBB/144243145 [RP-S27Ae]
- L-Glutamate -> GRM5; GRIN1 group; GRIA2/GRIA3/GRIA4
- PDYN -> GRIN1 group
- HTT -/- DLG4
- DLG4 -> GRIN1 group
- PRKN -> PLCB1 group
- HTT -> ITPR1/ITPR2
- ATXN2/ATXN2L/ATXN3 -> ITPR1/ITPR2
- Calcium cation -> CALML4 group (CALML4, CALM3, CALM2, CALM1, 144226929 [CALM], 144226930 [CALM], 144237282 [CALM])
- CALML4 group -> PPP3CA group (PPP3CA, PPP3CC, PPP3CB, PPP3R2, PPP3R1)
- PPP3CA group -> BAD (dephosphorylation)
- SOD1 -| HSPA5
- HSPA5 -| ATF6; ERN1; EIF2AK3
- ERN1 -> XBP1; TRAF2
- TRAF2 -> MAP3K5; 144236051 [CASP12]
- MAP3K5 -> MAP2K7
- MAP2K7 -> MAPK9/MAPK8/MAPK10 (phosphorylation)
- XBP1 => DDIT3
- EIF2AK3 -> EIF2S1
- EIF2S1 -> ATF4
- ATF4 => DDIT3
- SNCA -| HSPA5
- Amyloid beta protein 40/Amyloid beta protein 42 -> CACNA1B group (CACNA1B, CACNA1C, CACNA1D, CACNA1F, CACNA1S); CHRNA7; FAS
- FAS -> FADD
- FADD -> CASP8
- CASP8 -> BID
- BID -> BAX; BAK1
- PRNP -| CACNA1B group
- HTT -| STX1A
- STX1A -| CACNA1B group
- PRNP -| HSPA5
- HTT -> MAP3K10
- MAP3K10 -> MAP2K7 (phosphorylation)
- Rotenone -| NDUFV1 group (NDUFV1, NDUFV2, NDUFA2, NDUFA3, NDUFA5, NDUFA8, NDUFA9, NDUFA10, NDUFAB1, NDUFA12, NDUFA13, NDUFB2, NDUFB3, NDUFB5, NDUFB8, NDUFB9, NDUFB10, NDUFB11, NDUFS1, NDUFS2, NDUFS3, NDUFS4, NDUFS5, NDUFS6, NDUFS8, NDUFC1, NDUFC2)
- FASLG -> FAS
- 1-Methyl-4-phenylpyridinium -| NDUFV1 group
- PINK1 -| NDUFV1 group
- SNCA -| NDUFV1 group
- TARDBP -| NDUFV1 group
- HTT -/- CASP8
- CASP8 -> CASP3
- 144236051 [CASP12] -> CASP3
- Maneb -| CYC1 group (CYC1, UQCRC1, UQCRC2, UQCRH, UQCRQ, UQCR10, UQCR11)
- SOD1 -| VDAC1; TOMM40/TOMM40L
- SOD1 -> Superoxide/Hydrogen peroxide (indirect effect)
- Amyloid beta protein 40/Amyloid beta protein 42 -| COX4I1 group (COX4I1, COX4I2, COX5A, COX5B, COX6A1, COX6A2, COX6B2, COX6B1, COX6C, COX7A2, COX7A2L, COX7A1, COX7B2, COX7B, COX7C, COX8A, 144225243 [COX1])
- HTT -| SDHB group (SDHB, SDHC, SDHD, 144243713 [SDHD]); CYC1 group
- BCL2 -| VDAC1
- APAF1 -> CASP9
- CASP9 -> CASP3
- PINK1 -/- PRKN
- PRKN -/- MFN1/MFN2
- Amyloid beta protein 40/Amyloid beta protein 42 -> PPID
- Amyloid beta protein 40/Amyloid beta protein 42 -| HSD17B10
- HSD17B10 -> VDAC1 group (VDAC1, SLC25A5, SLC25A6, SLC25A4, SLC25A31, VDAC2, VDAC3)
- PPID -> VDAC1 group
- PARK7 -/- BCL2L1
- BCL2L1 -/- BAX
- PRKN -/- BAX
- TNF -> TNFRSF1A/TNFRSF1B
- TNFRSF1A/TNFRSF1B -> DAXX
- DAXX -> MAP3K5
- MAP3K5 -> MAP2K3; MAP2K6 (phosphorylation)
- MAP2K3 -> MAPK13 group (MAPK13, MAPK14, MAPK11, MAPK12) (phosphorylation)
- MAP2K6 -> MAPK13 group (phosphorylation)
- OPTN -/- MAP1LC3B/MAP1LC3A
- the complex of TBK1 + TANK -> SMCR8 (phosphorylation)
- the complex of TBK1 + TANK -/- SQSTM1
- SQSTM1 -/- MAP1LC3B/MAP1LC3A
- RAB1A -/- C9orf72
- C9orf72 -/- the complex of ULK1/ULK2 + ATG13 + ATG101
- the complex of ULK1/ULK2 + ATG13 + ATG101 -> the complex of BECN2/BECN1 + PIK3R4 (phosphorylation)
- HTT -| BECN2/BECN1
- ATXN3 -/- BECN2/BECN1
- ALS2 -/- RAB5A
- ALS2 --- RAC1
- PSEN1 -> GSK3B
- GSK3B -| KIF5A group (KIF5A, KIF5C, KIF5B, KLC3, KLC4, KLC2, KLC1) (phosphorylation)
- NEFM -| KIF5A group
- NEFH -| KIF5A group
- MTOR -| ULK1/ULK2
- ATG101 -> RB1CC1 (phosphorylation)
- the complex of BECN2/BECN1 + PIK3R4 + NRBF2 + PIK3C3 + ATG14 -> 1-Phosphatidyl-1D-myo-inositol 3-phosphate
- 1-Phosphatidyl-1D-myo-inositol 3-phosphate -> WIPI2/WIPI1; ZFYVE1
- ATG2A/ATG2B --- WIPI2/WIPI1
- Calcium cation -> PPP3CA group; CAPN2/144227963 [CAPN1]
- CAPN2/144227963 [CAPN1] -> CDK5R1
- PPP3CA group -> GSK3B
- GSK3B -> MAPT (phosphorylation)
- MAPT -| 144238280 [TUBA]; TUBB4A group (TUBB4A, TUBB3, TUBB, TUBB2A, TUBB4B, TUBB6, TUBB1)
- CALML4 group -> CAMK2D group (CAMK2D, CAMK2B, CAMK2A, CAMK2G)
- CAMK2D group -> MAPT (phosphorylation)
- CDK5R1 -> MAPT (phosphorylation)
- PRNP -> GSK3B; CSNK2B/144224719 [CSNK2B]
- CSNK2B/144224719 [CSNK2B] -| KIF5A group (phosphorylation)
- HTT -> MAPK9/MAPK8/MAPK10
- MAPK9/MAPK8/MAPK10 -| KIF5A group (phosphorylation)
- FZD7 group (FZD7, FZD1, FZD2, FZD3, FZD4, FZD5, FZD8, FZD6, FZD10, FZD9) -> DVL2/DVL3/DVL1
- DVL2/DVL3/DVL1 -| GSK3B
- GSK3B -| CTNNB1 (phosphorylation)
- CDK5 -> MAPT (phosphorylation)
- SOD1 -| DNAH7 group (DNAH7, DNAH9, DNAH2, DNAH10, DNAH5, DNAH6, DNAH8, DNAH17, DNAH11, DNAH3, DNAH1, DNAH12, DNAH14, DNAI2, DNAL1)
- Amyloid beta protein 40/Amyloid beta protein 42 -> AGER
- Amyloid beta protein 40/Amyloid beta protein 42 -> DKK1/DKK4/DKK2 (indirect effect)
- DKK1/DKK4/DKK2 -| WNT1 group (WNT1, WNT2, WNT2B, WNT4, WNT5B, WNT5A, WNT6, WNT7B, WNT7A, WNT9B, WNT10A, WNT10B, WNT11, WNT16)
- WNT1 group -> the complex of LRP6/LRP5 + FZD7 group
- AGER -> HRAS/KRAS/NRAS; CYBB/NOX4
- CYBB/NOX4 -> Superoxide
- Superoxide -> RELA/NFKB1
- RELA/NFKB1 => NOS2; PTGS2; TNF; IL6; IL1B; CSF1
- HRAS/KRAS/NRAS -> ARAF/BRAF/RAF1
- ARAF/BRAF/RAF1 -> MAP2K1/MAP2K2 (phosphorylation)
- MAP2K1/MAP2K2 -> MAPK1/MAPK3 (phosphorylation)
- [Protein]-N(epsilon)-(carboxymethyl)lysine/[Protein]-N(epsilon)-(carboxyethyl)lysine/[Protein]-pyrraline -> AGER

## Genes
- WNT2 (144224931): wingless-type MMTV integration site family, member 2 [K00182]
- WNT2B (144244847): wingless-type MMTV integration site family, member 2 [K00182]
- SDHB (144241319): succinate dehydrogenase (ubiquinone) iron-sulfur subunit [K00235; EC 1.3.5.1]
- SDHC (144228252): succinate dehydrogenase (ubiquinone) cytochrome b560 subunit [K00236]
- 144243713: succinate dehydrogenase (ubiquinone) membrane anchor subunit [K00237]
- SDHD (144245144): succinate dehydrogenase (ubiquinone) membrane anchor subunit [K00237]
- WNT4 (144241259): wingless-type MMTV integration site family, member 4 [K00408]
- CYC1 (144226644): ubiquinol-cytochrome c reductase cytochrome c1 subunit [K00413]
- UQCRC1 (144242264): ubiquinol-cytochrome c reductase core subunit 1 [K00414]
- UQCRC2 (144228620): ubiquinol-cytochrome c reductase core subunit 2 [K00415]
- UQCRH (144221587): ubiquinol-cytochrome c reductase subunit 6 [K00416]
- UQCRQ (144235183): ubiquinol-cytochrome c reductase subunit 8 [K00418]
- UQCR10 (144229542): ubiquinol-cytochrome c reductase subunit 9 [K00419]
- UQCR11 (144228761): ubiquinol-cytochrome c reductase subunit 10 [K00420]
- 144221859: glutathione peroxidase [K00432; EC 1.11.1.9]
- GPX5 (144221866): glutathione peroxidase [K00432; EC 1.11.1.9]
- GPX2 (144233985): glutathione peroxidase [K00432; EC 1.11.1.9]
- GPX3 (144235448): glutathione peroxidase [K00432; EC 1.11.1.9]
- GPX8 (144239015): glutathione peroxidase [K00432; EC 1.11.1.9]
- GPX1 (144242307): glutathione peroxidase [K00432; EC 1.11.1.9]
- GPX7 (144244480): glutathione peroxidase [K00432; EC 1.11.1.9]
- WNT5B (144227389): wingless-type MMTV integration site family, member 5 [K00444]
- WNT5A (144241963): wingless-type MMTV integration site family, member 5 [K00444]
- WNT6 (144218706): wingless-type MMTV integration site family, member 6 [K00445]
- WNT7B (144226590): wingless-type MMTV integration site family, member 7 [K00572]
- WNT7A (144231277): wingless-type MMTV integration site family, member 7 [K00572]
- PIK3C3 (144242627): phosphatidylinositol 3-kinase [K00914; EC 2.7.1.137]
- WNT9B (144244975): protein Wnt-9b [K01064]
- PLCG1 (144243748): phosphatidylinositol phospholipase C, gamma-1 [K01116; EC 3.1.4.11]
- WNT10A (144218691): wingless-type MMTV integration site family, member 10 [K01357]
- WNT10B (144222875): wingless-type MMTV integration site family, member 10 [K01357]
- 144227963: calpain-1 [K01367; EC 3.4.22.52]
- WNT11 (144242904): wingless-type MMTV integration site family, member 11 [K01384]
- WNT16 (144239228): wingless-type MMTV integration site family, member 16 [K01558]
- APAF1 (144238436): apoptotic protease-activating factor [K02084]
- APC (144225929): adenomatosis polyposis coli protein [K02085]
- APC2 (144228712): adenomatosis polyposis coli protein [K02085]
- CDK5 (144229472): cyclin-dependent kinase 5 [K02090; EC 2.7.11.22]
- CTNNB1 (144223567): catenin beta 1 [K02105]
- ATP5PB (144244840): F-type H+-transporting ATPase subunit b [K02127]
- ATP5MC3 (144220802): F-type H+-transporting ATPase subunit c [K02128]
- ATP5MC2 (144222814): F-type H+-transporting ATPase subunit c [K02128]
- ATP5MC1 (144242044): F-type H+-transporting ATPase subunit c [K02128]
- ATP5F1A (144242676): F-type H+-transporting ATPase subunit alpha [K02132]
- ATP5F1B (144226193): F-type H+-transporting ATPase subunit beta [K02133; EC 7.1.2.2]
- ATP5F1D (144228709): F-type H+-transporting ATPase subunit delta [K02134]
- ATP5F1E (144243280): F-type H+-transporting ATPase subunit epsilon [K02135]
- ATP5F1C (144227005): F-type H+-transporting ATPase subunit gamma [K02136]
- ATP5PO (144232634): F-type H+-transporting ATPase subunit O [K02137]
- 144240139: F-type H+-transporting ATPase subunit O [K02137]
- ATP5PD (144223480): F-type H+-transporting ATPase subunit d [K02138]
- AXIN1 (144230391): axin 1 [K02157]
- BAD (144227929): Bcl-2-antagonist of cell death [K02158]
- BAX (144217673): apoptosis regulator BAX [K02159]
- BCL2 (144242671): apoptosis regulator Bcl-2 [K02161]
- DKK1 (144224290): dickkopf 1/2/4 [K02165]
- DKK4 (144239117): dickkopf 1/2/4 [K02165]
- DKK2 (144243418): dickkopf 1/2/4 [K02165]
- CALML4 (144217103): calmodulin [K02183]
- CALM3 (144217460): calmodulin [K02183]
- CALM2 (144219222): calmodulin [K02183]
- 144226929: calmodulin [K02183]
- 144226930: calmodulin [K02183]
- 144237282: calmodulin [K02183]
- CALM1 (144245546): calmodulin [K02183]
- CASP3 (144229922): caspase 3 [K02187; EC 3.4.22.56]
- FZD2 (144217979): frizzled 2 [K02235]
- 144225243: cytochrome c oxidase subunit 1 [K02256; EC 7.1.1.9]
- COX4I1 (144223379): cytochrome c oxidase subunit 4 [K02263]
- COX4I2 (144235803): cytochrome c oxidase subunit 4 [K02263]
- COX5A (144216273): cytochrome c oxidase subunit 5a [K02264]
- COX5B (144219267): cytochrome c oxidase subunit 5b [K02265]
- COX6A1 (144233182): cytochrome c oxidase subunit 6a [K02266]
- COX6A2 (144242913): cytochrome c oxidase subunit 6a [K02266]
- COX6B2 (144225657): cytochrome c oxidase subunit 6b [K02267]
- COX6B1 (144239678): cytochrome c oxidase subunit 6b [K02267]
- COX6C (144218313): cytochrome c oxidase subunit 6c [K02268]
- COX7A2 (144236621): cytochrome c oxidase subunit 7a [K02270]
- COX7A2L (144239395): cytochrome c oxidase subunit 7a [K02270]
- COX7A1 (144239680): cytochrome c oxidase subunit 7a [K02270]
- COX7B2 (144226341): cytochrome c oxidase subunit 7b [K02271]
- COX7B (144238885): cytochrome c oxidase subunit 7b [K02271]
- COX7C (144237323): cytochrome c oxidase subunit 7c [K02272]
- COX8A (144227915): cytochrome c oxidase subunit 8 [K02273]
- DAXX (144223978): death-associated protein 6 [K02308]
- FZD3 (144236083): frizzled 3 [K02329]
- DVL2 (144217219): segment polarity protein dishevelled [K02353]
- DVL3 (144223633): segment polarity protein dishevelled [K02353]
- DVL1 (144231445): segment polarity protein dishevelled [K02353]
- FZD4 (144243837): frizzled 4 [K02354]
- FADD (144233556): FAS-associated death domain protein [K02373]
- FZD5 (144237832): frizzled 5/8 [K02375]
- FZD8 (144238031): frizzled 5/8 [K02375]
- FZD6 (144218349): frizzled 6 [K02376]
- FZD7 (144217875): frizzled 1/7 [K02432]
- FZD1 (144233790): frizzled 1/7 [K02432]
- NFKB1 (144224662): nuclear factor NF-kappa-B p105 subunit [K02580]
- PRKCA (144244983): classical protein kinase C alpha type [K02677; EC 2.7.11.13]
- PSMA1 (144229160): 20S proteasome subunit alpha 6 [K02725; EC 3.4.25.1]
- PSMA2 (144245768): 20S proteasome subunit alpha 2 [K02726; EC 3.4.25.1]
- PSMA3 (144235164): 20S proteasome subunit alpha 7 [K02727; EC 3.4.25.1]
- PSMA4 (144240111): 20S proteasome subunit alpha 3 [K02728; EC 3.4.25.1]
- PSMA5 (144232739): 20S proteasome subunit alpha 5 [K02729; EC 3.4.25.1]
- PSMA6 (144235645): 20S proteasome subunit alpha 1 [K02730; EC 3.4.25.1]
- PSMA7 (144225611): 20S proteasome subunit alpha 4 [K02731; EC 3.4.25.1]
- PSMA8 (144243098): 20S proteasome subunit alpha 4 [K02731; EC 3.4.25.1]
- PSMB1 (144226084): 20S proteasome subunit beta 6 [K02732; EC 3.4.25.1]
- PSMB2 (144222641): 20S proteasome subunit beta 4 [K02734; EC 3.4.25.1]
- PSMB3 (144244080): 20S proteasome subunit beta 3 [K02735; EC 3.4.25.1]
- PSMB4 (144238711): 20S proteasome subunit beta 7 [K02736; EC 3.4.25.1]
- PSMB5 (144236722): 20S proteasome subunit beta 5 [K02737; EC 3.4.25.1]
- PSMB6 (144217099): 20S proteasome subunit beta 1 [K02738; EC 3.4.25.1]
- HRAS (144239339): GTPase HRas [K02833]
- FZD10 (144229620): frizzled 9/10 [K02842]
- FZD9 (144242839): frizzled 9/10 [K02842]
- RPS27A (144238565): ubiquitin-small subunit ribosomal protein S27Ae [K02977]
- 144243145: ubiquitin-small subunit ribosomal protein S27Ae [K02977]
- PSMD2 (144223626): 26S proteasome regulatory subunit N1 [K03028]
- PSMD4 (144238689): 26S proteasome regulatory subunit N10 [K03029]
- PSMD14 (144229049): 26S proteasome regulatory subunit N11 [K03030]
- PSMD8 (144239728): 26S proteasome regulatory subunit N12 [K03031]
- PSMD1 (144226620): 26S proteasome regulatory subunit N2 [K03032]
- PSMD3 (144244024): 26S proteasome regulatory subunit N3 [K03033]
- PSMD12 (144245034): 26S proteasome regulatory subunit N5 [K03035]
- PSMD11 (144219595): 26S proteasome regulatory subunit N6 [K03036]
- PSMD6 (144228441): 26S proteasome regulatory subunit N7 [K03037]
- PSMD7 (144224596): 26S proteasome regulatory subunit N8 [K03038]
- PSMD13 (144222430): 26S proteasome regulatory subunit N9 [K03039]
- PSMC4 (144239693): 26S proteasome regulatory subunit 6B [K03063]
- PSMC6 (144234799): 26S proteasome regulatory subunit T4 [K03064]
- PSMC3 (144234143): 26S proteasome regulatory subunit T5 [K03065]
- LRP6 (144225283): low density lipoprotein receptor-related protein 5/6 [K03068]
- LRP5 (144233564): low density lipoprotein receptor-related protein 5/6 [K03068]
- GSK3B (144242007): glycogen synthase kinase 3 beta [K03083; EC 2.7.11.26]
- 144224719: casein kinase II subunit beta [K03115]
- CSNK2B (144228974): casein kinase II subunit beta [K03115]
- TNF (144228961): tumor necrosis factor superfamily, member 2 [K03156]
- TNFRSF1A (144227507): tumor necrosis factor receptor superfamily member 1A [K03158]
- TRAF2 (144237367): TNF receptor-associated factor 2 [K03173; EC 2.3.2.27]
- WNT1 (144222876): wingless-type MMTV integration site family, member 1 [K03209]
- EIF2S1 (144234027): translation initiation factor 2 subunit 1 [K03237]
- CAT (144242520): catalase [K03781; EC 1.11.1.6]
- CAPN2 (144244523): calpain-2 [K03853; EC 3.4.22.53]
- NDUFS1 (144236544): NADH dehydrogenase (ubiquinone) Fe-S protein 1 [K03934; EC 7.1.1.2]
- NDUFS2 (144228210): NADH dehydrogenase (ubiquinone) Fe-S protein 2 [K03935; EC 7.1.1.2]
- NDUFS3 (144234138): NADH dehydrogenase (ubiquinone) Fe-S protein 3 [K03936; EC 7.1.1.2]
- NDUFS4 (144222017): NADH dehydrogenase (ubiquinone) Fe-S protein 4 [K03937]
- NDUFS5 (144222631): NADH dehydrogenase (ubiquinone) Fe-S protein 5 [K03938]
- NDUFS6 (144219413): NADH dehydrogenase (ubiquinone) Fe-S protein 6 [K03939]
- NDUFS8 (144233569): NADH dehydrogenase (ubiquinone) Fe-S protein 8 [K03941; EC 7.1.1.2]
- NDUFV1 (144237720): NADH dehydrogenase (ubiquinone) flavoprotein 1 [K03942; EC 7.1.1.2]
- NDUFV2 (144243186): NADH dehydrogenase (ubiquinone) flavoprotein 2 [K03943; EC 7.1.1.2]
- NDUFA2 (144235261): NADH dehydrogenase (ubiquinone) 1 alpha subcomplex subunit 2 [K03946]
- NDUFA3 (144225797): NADH dehydrogenase (ubiquinone) 1 alpha subcomplex subunit 3 [K03947]
- NDUFA5 (144239243): NADH dehydrogenase (ubiquinone) 1 alpha subcomplex subunit 5 [K03949]
- NDUFA8 (144236130): NADH dehydrogenase (ubiquinone) 1 alpha subcomplex subunit 8 [K03952]
- NDUFA9 (144227515): NADH dehydrogenase (ubiquinone) 1 alpha subcomplex subunit 9 [K03953]
- NDUFA10 (144226076): NADH dehydrogenase (ubiquinone) 1 alpha subcomplex subunit 10 [K03954]
- NDUFAB1 (144228601): NADH dehydrogenase (ubiquinone) 1 alpha/beta subcomplex 1, acyl-carrier protein [K03955]
- NDUFB2 (144245723): NADH dehydrogenase (ubiquinone) 1 beta subcomplex subunit 2 [K03958]
- NDUFB3 (144217893): NADH dehydrogenase (ubiquinone) 1 beta subcomplex subunit 3 [K03959]
- NDUFB5 (144236917): NADH dehydrogenase (ubiquinone) 1 beta subcomplex subunit 5 [K03961]
- NDUFB8 (144218447): NADH dehydrogenase (ubiquinone) 1 beta subcomplex subunit 8 [K03964]
- NDUFB9 (144231754): NADH dehydrogenase (ubiquinone) 1 beta subcomplex subunit 9 [K03965]
- NDUFB10 (144230357): NADH dehydrogenase (ubiquinone) 1 beta subcomplex subunit 10 [K03966]
- NDUFC1 (144224863): NADH dehydrogenase (ubiquinone) 1 subunit C1 [K03967]
- NDUFC2 (144234273): NADH dehydrogenase (ubiquinone) 1 subunit C2 [K03968]
- CHRM1 (144227906): muscarinic acetylcholine receptor M1 [K04129]
- CHRM3 (144221427): muscarinic acetylcholine receptor M3 [K04131]
- CHRM5 (144237955): muscarinic acetylcholine receptor M5 [K04133]
- GPR37 (144239278): prosaposin receptor [K04243]
- PPP3CA (144224658): serine/threonine-protein phosphatase 2B catalytic subunit [K04348; EC 3.1.3.16]
- PPP3CC (144233618): serine/threonine-protein phosphatase 2B catalytic subunit [K04348; EC 3.1.3.16]
- PPP3CB (144243594): serine/threonine-protein phosphatase 2B catalytic subunit [K04348; EC 3.1.3.16]
- BDNF (144229395): brain-derived neurotrophic factor [K04355]
- BRAF (144245731): B-Raf proto-oncogene serine/threonine-protein kinase [K04365; EC 2.7.11.1]
- RAF1 (144221159): RAF proto-oncogene serine/threonine-protein kinase [K04366; EC 2.7.11.1]
- MAP2K1 (144217272): mitogen-activated protein kinase kinase 1 [K04368; EC 2.7.12.2]
- MAP2K2 (144216943): mitogen-activated protein kinase kinase 2 [K04369; EC 2.7.12.2]
- MAPK1 (144216498): mitogen-activated protein kinase 1/3 [K04371; EC 2.7.11.24]
- MAPK3 (144228564): mitogen-activated protein kinase 1/3 [K04371; EC 2.7.11.24]
- ATF4 (144226517): cyclic AMP-dependent transcription factor ATF-4 [K04374]
- MAPT (144245005): microtubule-associated protein tau [K04380]
- AXIN2 (144244984): axin 2 [K04385]
- FASLG (144224910): tumor necrosis factor ligand superfamily member 6 [K04389]
- FAS (144221418): tumor necrosis factor receptor superfamily member 6 [K04390]
- RAC1 (144227158): Ras-related C3 botulinum toxin substrate 1 [K04392]
- CASP7 (144244286): caspase 7 [K04397; EC 3.4.22.60]
- CASP8 (144217868): caspase 8 [K04398; EC 3.4.22.61]
- CASP9 (144241275): caspase 9 [K04399; EC 3.4.22.62]
- MAP3K10 (144239732): mitogen-activated protein kinase kinase kinase 10 [K04418; EC 2.7.11.25]
- MAP3K5 (144241554): mitogen-activated protein kinase kinase kinase 5 [K04426; EC 2.7.11.25]
- MAP2K7 (144216387): mitogen-activated protein kinase kinase 7 [K04431; EC 2.7.12.2]
- MAP2K3 (144217090): mitogen-activated protein kinase kinase 3 [K04432; EC 2.7.12.2]
- MAP2K6 (144244955): mitogen-activated protein kinase kinase 6 [K04433; EC 2.7.12.2]
- MAPK9 (144216810): mitogen-activated protein kinase 8/9/10 (c-Jun N-terminal kinase) [K04440; EC 2.7.11.24]
- MAPK8 (144217028): mitogen-activated protein kinase 8/9/10 (c-Jun N-terminal kinase) [K04440; EC 2.7.11.24]
- MAPK10 (144232328): mitogen-activated protein kinase 8/9/10 (c-Jun N-terminal kinase) [K04440; EC 2.7.11.24]
- MAPK13 (144224078): p38 MAP kinase [K04441; EC 2.7.11.24]
- MAPK14 (144224079): p38 MAP kinase [K04441; EC 2.7.11.24]
- MAPK11 (144226432): p38 MAP kinase [K04441; EC 2.7.11.24]
- MAPK12 (144226613): p38 MAP kinase [K04441; EC 2.7.11.24]
- DDIT3 (144226213): DNA damage-inducible transcript 3 [K04452]
- PSEN1 (144220527): presenilin 1 [K04505; EC 3.4.23.-]
- CAMK2D (144224170): calcium/calmodulin-dependent protein kinase (CaM kinase) II [K04515; EC 2.7.11.17]
- CAMK2B (144233014): calcium/calmodulin-dependent protein kinase (CaM kinase) II [K04515; EC 2.7.11.17]
- CAMK2A (144235462): calcium/calmodulin-dependent protein kinase (CaM kinase) II [K04515; EC 2.7.11.17]
- CAMK2G (144243437): calcium/calmodulin-dependent protein kinase (CaM kinase) II [K04515; EC 2.7.11.17]
- IL1B (144239426): interleukin 1 beta [K04519]
- PSEN2 (144244521): presenilin 2 [K04522; EC 3.4.23.-]
- SNCA (144232304): alpha-synuclein [K04528]
- HTT (144220383): huntingtin [K04533]
- UBE2L3 (144216548): ubiquitin-conjugating enzyme E2 L3 [K04552; EC 2.3.2.23]
- UBE2L6 (144218882): ubiquitin/ISG15-conjugating enzyme E2 L6 [K04553; EC 2.3.2.23]
- UBE2J2 (144231450): ubiquitin-conjugating enzyme E2 J2 [K04554; EC 2.3.2.23]
- PRKN (144224240): parkin [K04556; EC 2.3.2.31]
- SEPTIN5 (144216473): septin 5 [K04557]
- SNCAIP (144222512): synphilin-1 [K04558]
- STX1A (144242905): syntaxin 1A [K04560]
- SOD1 (144228390): superoxide dismutase, Cu-Zn family [K04565; EC 1.15.1.1]
- CCS (144237690): copper chaperone for superoxide dismutase [K04569]
- BCL2L1 (144235751): Bcl-2-like 1 (apoptosis regulator Bcl-X) [K04570]
- NEFM (144244807): neurofilament medium polypeptide (neurofilament 3) [K04573]
- NEFH (144229546): neurofilament heavy polypeptide [K04574]
- ALS2 (144217847): amyotrophic lateral sclerosis 2 protein [K04575]
- GRM5 (144230707): metabotropic glutamate receptor 5 [K04604]
- 144227671: guanine nucleotide-binding protein G(q) subunit alpha [K04634]
- BID (144227563): BH3 interacting domain death agonist [K04726]
- RELA (144227977): transcription factor p65 [K04735]
- 144236051: caspase 12 [K04741; EC 3.4.22.-]
- CHRNA7 (144230195): nicotinic acetylcholine receptor alpha-7 [K04809]
- CACNA1B (144237815): voltage-dependent calcium channel N type alpha-1B [K04849]
- CACNA1C (144227550): voltage-dependent calcium channel L type alpha-1C [K04850]
- CACNA1D (144219454): voltage-dependent calcium channel L type alpha-1D [K04851]
- CACNA1F (144222480): voltage-dependent calcium channel L type alpha-1F [K04853]
- CACNA1S (144238329): voltage-dependent calcium channel L type alpha-1S [K04857]
- ITPR1 (144231304): inositol 1,4,5-triphosphate receptor type 1 [K04958]
- ITPR2 (144240273): inositol 1,4,5-triphosphate receptor type 2 [K04959]
- RYR1 (144239561): ryanodine receptor 1 [K04961]
- RYR2 (144221279): ryanodine receptor 2 [K04962]
- RYR3 (144237923): ryanodine receptor 3 [K04963]
- SLC6A3 (144219421): solute carrier family 6 (neurotransmitter transporter, dopamine) member 3 [K05036]
- TNFRSF1B (144231367): tumor necrosis factor receptor superfamily member 1B [K05141]
- GRIA2 (144222522): glutamate receptor 2 [K05198]
- GRIA3 (144231074): glutamate receptor 3 [K05199]
- GRIA4 (144236010): glutamate receptor 4 [K05200]
- GRIN1 (144237839): glutamate receptor ionotropic, NMDA 1 [K05208]
- GRIN2A (144239245): glutamate receptor ionotropic, NMDA 2A [K05209]
- GRIN2C (144224984): glutamate receptor ionotropic, NMDA 2C [K05211]
- GRIN2D (144217561): glutamate receptor ionotropic, NMDA 2D [K05212]
- IL6 (144226285): interleukin 6 [K05405]
- TBK1 (144240786): TANK-binding kinase 1 [K05410; EC 2.7.11.10]
- CSF1 (144232767): macrophage colony-stimulating factor 1 [K05453]
- UCHL1 (144227294): ubiquitin carboxyl-terminal hydrolase L1 [K05611; EC 3.4.19.12]
- PRNP (144233883): prion protein [K05634]
- PARK7 (144231408): protein DJ-1 [K05687; EC 3.5.1.124]
- PINK1 (144241101): PTEN induced putative kinase 1 [K05688; EC 2.7.11.1]
- ATP2A2 (144218187): P-type Ca2+ transporter type 2A [K05853; EC 7.2.2.10]
- ATP2A3 (144219588): P-type Ca2+ transporter type 2A [K05853; EC 7.2.2.10]
- ATP2A1 (144228643): P-type Ca2+ transporter type 2A [K05853; EC 7.2.2.10]
- PLCB1 (144219189): phosphatidylinositol phospholipase C, beta [K05858; EC 3.1.4.11]
- PLCB4 (144219198): phosphatidylinositol phospholipase C, beta [K05858; EC 3.1.4.11]
- PLCB3 (144227830): phosphatidylinositol phospholipase C, beta [K05858; EC 3.1.4.11]
- PLCB2 (144231817): phosphatidylinositol phospholipase C, beta [K05858; EC 3.1.4.11]
- VDAC1 (144235190): voltage-dependent anion channel protein 1 [K05862]
- SLC25A5 (144222559): solute carrier family 25 (mitochondrial adenine nucleotide translocator), member 4/5/6/31 [K05863]
- SLC25A6 (144223940): solute carrier family 25 (mitochondrial adenine nucleotide translocator), member 4/5/6/31 [K05863]
- SLC25A4 (144230027): solute carrier family 25 (mitochondrial adenine nucleotide translocator), member 4/5/6/31 [K05863]
- SLC25A31 (144234450): solute carrier family 25 (mitochondrial adenine nucleotide translocator), member 4/5/6/31 [K05863]
- PPID (144229424): peptidyl-prolyl isomerase D [K05864; EC 5.2.1.8]
- MFN2 (144231370): mitofusin 2 [K06030; EC 3.6.5.-]
- PPP3R2 (144221751): serine/threonine-protein phosphatase 2B regulatory subunit [K06268]
- PPP3R1 (144233458): serine/threonine-protein phosphatase 2B regulatory subunit [K06268]
- ADRM1 (144225608): 26S proteasome regulatory subunit N13 [K06691]
- MTOR (144231382): serine/threonine-protein kinase mTOR [K07203; EC 2.7.11.1]
- 144238280: tubulin alpha-1C chain-like [K07374]
- TUBB4A (144220238): tubulin beta [K07375]
- TUBB3 (144223415): tubulin beta [K07375]
- TUBB (144224116): tubulin beta [K07375]
- TUBB2A (144236406): tubulin beta [K07375]
- TUBB4B (144237827): tubulin beta [K07375]
- TUBB6 (144243142): tubulin beta [K07375]
- TUBB1 (144243274): tubulin beta [K07375]
- PRPH (144222880): peripherin [K07607]
- KRAS (144240285): GTPase KRas [K07827]
- NRAS (144233955): GTPase NRas [K07828]
- RAB1A (144233468): Ras-related protein Rab-1A [K07874]
- RAB5A (144220589): Ras-related protein Rab-5A [K07887]
- RAB8A (144242166): Ras-related protein Rab-8A [K07901]
- ULK2 (144217164): serine/threonine-protein kinase ULK2 [K08269; EC 2.7.11.1]
- ATG13 (144234162): autophagy-related protein 13 [K08331]
- PIK3R4 (144220570): phosphoinositide-3-kinase, regulatory subunit 4 [K08333; EC 2.7.11.1]
- BECN2 (144229668): beclin [K08334]
- BECN1 (144243953): beclin [K08334]
- HTRA2 (144233392): HtrA serine peptidase 2 [K08669; EC 3.4.21.108]
- HSD17B10 (144218426): 3-hydroxyacyl-CoA dehydrogenase / 3-hydroxy-2-methylbutyryl-CoA dehydrogenase [K08683; EC 1.1.1.35, 1.1.1.178]
- UBB (144217236): ubiquitin B/C [K08770]
- LRRK2 (144222943): leucine-rich repeat kinase 2 [K08844; EC 2.7.11.1]
- ARAF (144230566): A-Raf proto-oncogene serine/threonine-protein kinase [K08845; EC 2.7.11.1]
- ERN1 (144244977): serine/threonine-protein kinase/endoribonuclease IRE1 [K08852; EC 2.7.11.1, 3.1.26.-]
- EIF2AK3 (144233677): eukaryotic translation initiation factor 2-alpha kinase 3 [K08860; EC 2.7.11.1]
- 144222572: casein kinase 1, alpha [K08957; EC 2.7.11.1]
- CSNK1A1 (144235469): casein kinase 1, alpha [K08957; EC 2.7.11.1]
- XBP1 (144229456): X box-binding protein 1 [K09027]
- ATF6 (144228245): cyclic AMP-dependent transcription factor ATF-6 alpha [K09054]
- HSPA5 (144234884): endoplasmic reticulum chaperone BiP [K09490; EC 5.6.1.10]
- KIF5A (144226216): kinesin family member 5 (plus-end-directed kinesin ATPase) [K10396; EC 5.6.1.3]
- KIF5C (144234474): kinesin family member 5 (plus-end-directed kinesin ATPase) [K10396; EC 5.6.1.3]
- KIF5B (144238047): kinesin family member 5 (plus-end-directed kinesin ATPase) [K10396; EC 5.6.1.3]
- KLC3 (144217495): kinesin light chain [K10407]
- KLC4 (144232181): kinesin light chain [K10407]
- KLC2 (144237691): kinesin light chain [K10407]
- KLC1 (144241852): kinesin light chain [K10407]
- DNAH7 (144216451): dynein axonemal heavy chain [K10408]
- DNAH9 (144217180): dynein axonemal heavy chain [K10408]
- DNAH2 (144217205): dynein axonemal heavy chain [K10408]
- DNAH10 (144218148): dynein axonemal heavy chain [K10408]
- DNAH5 (144219410): dynein axonemal heavy chain [K10408]
- DNAH6 (144221440): dynein axonemal heavy chain [K10408]
- DNAH8 (144224001): dynein axonemal heavy chain [K10408]
- DNAH17 (144225163): dynein axonemal heavy chain [K10408]
- DNAH11 (144226288): dynein axonemal heavy chain [K10408]
- DNAH3 (144228625): dynein axonemal heavy chain [K10408]
- DNAH1 (144231027): dynein axonemal heavy chain [K10408]
- DNAH12 (144241977): dynein axonemal heavy chain [K10408]
- DNAH14 (144244573): dynein axonemal heavy chain [K10408]
- DNAL1 (144220480): dynein axonemal light chain 1 [K10411]
- DCTN2 (144226215): dynactin 2 [K10424]
- DCTN3 (144229796): dynactin 3 [K10425]
- DCTN4 (144235453): dynactin 4 [K10426]
- DCTN5 (144228599): dynactin 5 [K10427]
- DCTN6 (144238937): dynactin 6 [K10428]
- MAP1LC3B (144223385): microtubule-associated protein 1 light chain [K10435]
- MAP1LC3A (144235722): microtubule-associated protein 1 light chain [K10435]
- UBE2G1 (144217087): ubiquitin-conjugating enzyme E2 G1 [K10575; EC 2.3.2.23]
- UBA7 (144242303): ubiquitin-activating enzyme E1-like [K10698; EC 6.2.1.45]
- VAPB (144243278): vesicle-associated membrane protein-associated protein B [K10707]
- SEM1 (144232520): 26 proteasome complex subunit DSS1 [K10881]
- DNAI2 (144223236): dynein axonemal intermediate chain 2 [K11143]
- NDUFB11 (144230675): NADH dehydrogenase (ubiquinone) 1 beta subcomplex subunit 11 [K11351]
- NDUFA12 (144238371): NADH dehydrogenase (ubiquinone) 1 alpha subcomplex subunit 12 [K11352]
- NDUFA13 (144242262): NADH dehydrogenase (ubiquinone) 1 alpha subcomplex subunit 13 [K11353]
- TOMM40 (144217552): mitochondrial import receptor subunit TOM40 [K11518]
- TOMM40L (144228254): mitochondrial import receptor subunit TOM40 [K11518]
- DERL1 (144232116): Derlin-1 [K11519]
- CDK5R1 (144219673): cyclin-dependent kinase 5 activator 1 [K11716]
- DLG4 (144217082): discs large protein 4 [K11828]
- ATXN3 (144245569): ataxin-3 [K11863; EC 3.4.22.-]
- PTGS2 (144230908): prostaglandin-endoperoxide synthase 2 [K11987; EC 1.14.99.1]
- TANK (144229050): TRAF family member-associated NF-kappa-B activator [K12650]
- FUS (144228497): RNA-binding protein FUS [K13098]
- NOS1 (144233198): nitric-oxide synthase, brain [K13240; EC 1.14.13.39]
- NOS2 (144219821): nitric-oxide synthase, inducible [K13241; EC 1.14.13.39]
- VCP (144225087): transitional endoplasmic reticulum ATPase [K13525]
- BAK1 (144223972): Bcl-2 homologous antagonist/killer [K14021]
- SQSTM1 (144216898): sequestosome 1 [K14381]
- VDAC2 (144243542): voltage-dependent anion channel protein 2 [K15040]
- VDAC3 (144239116): voltage-dependent anion channel protein 3 [K15041]
- PDYN (144233857): proenkephalin B (prodynorphin) [K15840]
- ACTR1A (144218456): centractin [K16575]
- ACTR1B (144219276): centractin [K16575]
- ACTR10 (144235152): actin-related protein 10 [K16576]
- RB1CC1 (144225844): RB1-inducible coiled-coil protein 1 [K17589]
- ZFYVE1 (144220416): zinc finger FYVE domain-containing protein 1 [K17603]
- ATG14 (144234989): beclin 1-associated autophagy-related key regulator [K17889]
- ATG2A (144227944): autophagy-related protein 2 [K17906]
- ATG2B (144245473): autophagy-related protein 2 [K17906]
- WIPI2 (144227176): autophagy-related protein 18 [K17908]
- WIPI1 (144245030): autophagy-related protein 18 [K17908]
- SPG11 (144231882): spatacsin [K19026]
- PRKCB (144228651): classical protein kinase C beta type [K19662; EC 2.7.11.13]
- PRKCG (144225799): classical protein kinase C gamma type [K19663; EC 2.7.11.13]
- AGER (144229011): receptor for advanced glycosylation end products [K19722]
- ATG101 (144222778): autophagy-related protein 101 [K19730]
- OPTN (144226981): optineurin [K19946]
- MCU (144243521): calcium uniporter protein, mitochondrial [K20858]
- NRBF2 (144243524): nuclear receptor-binding factor 2 [K21246]
- MFN1 (144236921): mitofusin 1 [K21356; EC 3.6.5.-]
- ULK1 (144231197): serine/threonine-protein kinase ULK1 [K21357; EC 2.7.11.1]
- CYBB (144232356): NADPH oxidase 2 [K21421; EC 1.-.-.-]
- NOX4 (144230705): NADPH oxidase 4 [K21423; EC 1.6.3.-]
- FIG4 (144244613): phosphatidylinositol 3,5-bisphosphate 5-phosphatase [K22913; EC 3.1.3.-]
- TARDBP (144231387): TAR DNA-binding protein 43 [K23600]
- C9orf72 (144233274): guanine nucleotide exchange protein C9orf72 [K23609]
- WDR41 (144228101): WD repeat-containing protein 41 [K23610]
- SMCR8 (144217336): guanine nucleotide exchange protein SMCR8 [K23611]
- ATXN1L (144225181): ataxin-1 [K23616]
- ATXN1 (144236353): ataxin-1 [K23616]
- ATXN2 (144218221): ataxin-2 [K23625]
- ATXN2L (144228642): ataxin-2 [K23625]
- SPTBN2 (144237735): spectrin beta, non-erythrocytic 2 [K23932]
